Organism: Photorhabdus thracensis. Proteins placed by automatic annotation (unreviewed entries).

Sub-pathway: KDO(2)-lipid A from CMP-3-deoxy-D-manno-octulosonate and lipid IV(A)
Step 3 of 4: Kdo2-lipid IVA acyltransferase (EC 2.3.1.241). Genes: lpxL (VY86_21910, A0A0F7LUT1)
  an alpha-Kdo-(2->4)-alpha-Kdo-(2->6)-lipid IVA + a fatty acyl-[ACP] = an alpha-Kdo-(2->4)-alpha-Kdo-(2->6)-(acyl)-lipid IVA + holo-[ACP] [RHEA:69396]
Step 4 of 4: acyl-Kdo2-lipid IVA acyltransferase (EC 2.3.1.243). Genes: lpxM (VY86_20380, A0A0F7LU77)
  an alpha-Kdo-(2->4)-alpha-Kdo-(2->6)-(acyl)-lipid IVA + a fatty acyl-[ACP] = an alpha-Kdo-(2->4)-alpha-Kdo-(2->6)-lipid A + holo-[ACP] [RHEA:69400]

Not placed at a step:
Other members. Genes: acpP (VY86_20180, A0A0F7LQ12), acpP (VY86_17150, A0A0F7LS90)

Pathway: KDO(2)-lipid A biosynthesis (glycolipid biosynthesis) in Photorhabdus thracensis.
